Pathway: Valine, leucine and isoleucine degradation - Rhodococcus oxybenzonivorans
KEGG pathway roz00280
Organism: Rhodococcus oxybenzonivorans (Prokaryotes > Bacteria > Actinomycetota > Rhodococcus)
Derived from the reference map by orthology, which does not show that the pathway is active here.
Only part of this genome's gene assignments is listed here.
Class: Metabolism > Amino acid metabolism

[Propanoyl-CoA metabolism, propanoyl-CoA => succinyl-CoA (module M00741, complete in this genome)]
(1) Propanoyl-CoA => (S)-Methylmalonyl-CoA. ATP + Propanoyl-CoA + HCO3- <=> ADP + Orthophosphate + (S)-Methylmalonyl-CoA (R01859, EC 6.4.1.3). Catalysed by acetyl-CoA/propionyl-CoA/long-chain acyl-CoA carboxylase, biotin carboxylase, biotin carboxyl carrier protein: CBI38_00385, CBI38_19340; acetyl-CoA/propionyl-CoA carboxylase carboxyl transferase subunit: CBI38_11875; propionyl-CoA/long-chain acyl-CoA carboxylase carboxyl transferase subunit: CBI38_19290; acyl-CoA carboxylase epsilon subunit: CBI38_19295.
(2) (S)-Methylmalonyl-CoA <=> (R)-Methylmalonyl-CoA. (R)-Methylmalonyl-CoA <=> (S)-Methylmalonyl-CoA (R02765, EC 5.1.99.1). Catalysed by methylmalonyl-CoA/ethylmalonyl-CoA epimerase: CBI38_10705.
(3) (R)-Methylmalonyl-CoA <=> Succinyl-CoA (R00833, EC 5.4.99.2). Catalysed by methylmalonyl-CoA mutase: CBI38_15580, CBI38_15585; methylmalonyl-CoA mutase, N-terminal domain: CBI38_05170, CBI38_22295; methylmalonyl-CoA mutase, C-terminal domain: CBI38_05175, CBI38_22300.

[Leucine degradation, leucine => acetoacetate + acetyl-CoA (module M00036, partly present)]
(1) L-Leucine <=> 4-Methyl-2-oxopentanoate. L-Leucine + 2-Oxoglutarate <=> 4-Methyl-2-oxopentanoate + L-Glutamate (R01090, EC 2.6.1.42). Catalysed by branched-chain amino acid aminotransferase: CBI38_09240, CBI38_09955, CBI38_12135.
(2) 4-Methyl-2-oxopentanoate + Enzyme N6-(lipoyl)lysine => [Dihydrolipoyllysine-residue (2-methylpropanoyl)transferase] S-(3-methylbutanoyl)dihydrolipoyllysine. 4-Methyl-2-oxopentanoate + Thiamin diphosphate <=> 3-Methyl-1-hydroxybutyl-ThPP + CO2 (R07601, EC 1.2.4.4). Catalysed by 2-oxoisovalerate dehydrogenase E1 component subunit alpha: CBI38_10220; 2-oxoisovalerate dehydrogenase E1 component subunit beta: CBI38_10215; 2-oxoisovalerate dehydrogenase E1 component: CBI38_16195. Then: 3-Methyl-1-hydroxybutyl-ThPP + Enzyme N6-(lipoyl)lysine <=> [Dihydrolipoyllysine-residue (2-methylpropanoyl)transferase] S-(3-methylbutanoyl)dihydrolipoyllysine + Thiamin diphosphate (R07602, EC 1.2.4.4). Catalysed by 2-oxoisovalerate dehydrogenase E1 component subunit alpha: CBI38_10220; 2-oxoisovalerate dehydrogenase E1 component subunit beta: CBI38_10215; 2-oxoisovalerate dehydrogenase E1 component: CBI38_16195.
(3) [Dihydrolipoyllysine-residue (2-methylpropanoyl)transferase] S-(3-methylbutanoyl)dihydrolipoyllysine => 3-Methylbutanoyl-CoA + Enzyme N6-(dihydrolipoyl)lysine. 3-Methylbutanoyl-CoA + Enzyme N6-(dihydrolipoyl)lysine <=> CoA + [Dihydrolipoyllysine-residue (2-methylpropanoyl)transferase] S-(3-methylbutanoyl)dihydrolipoyllysine (R04097, EC 2.3.1.168). Catalysed by 2-oxoisovalerate dehydrogenase E2 component (dihydrolipoyl transacylase): CBI38_10210.
(4) Enzyme N6-(dihydrolipoyl)lysine => Enzyme N6-(lipoyl)lysine. Enzyme N6-(dihydrolipoyl)lysine + NAD+ <=> Enzyme N6-(lipoyl)lysine + NADH + H+ (R07618, EC 1.8.1.4). Catalysed by dihydrolipoyl dehydrogenase: CBI38_07445, CBI38_22310, CBI38_29245.
(5) From the product of step 3: 3-Methylbutanoyl-CoA => 3-Methylcrotonyl-CoA. 3-Methylbutanoyl-CoA + FAD <=> 3-Methylcrotonyl-CoA + FADH2 (R04095, EC 1.3.8.7). Catalysed by acyl-CoA dehydrogenase: CBI38_00730, CBI38_05335, CBI38_05360, CBI38_05390, CBI38_06130, CBI38_08390, CBI38_08885, CBI38_16330, CBI38_16475, CBI38_17750, CBI38_18780, CBI38_21155, CBI38_21470, CBI38_22380, CBI38_25155, CBI38_26875, CBI38_26905, CBI38_28085, CBI38_33420, CBI38_34480, CBI38_34825.
(6) 3-Methylcrotonyl-CoA => 3-Methylglutaconyl-CoA. ATP + 3-Methylcrotonyl-CoA + HCO3- <=> ADP + Orthophosphate + 3-Methylglutaconyl-CoA (R04138, EC 6.4.1.4). Catalysed by 3-methylcrotonyl-CoA carboxylase alpha subunit: CBI38_20295, CBI38_32740; 3-methylcrotonyl-CoA carboxylase beta subunit: CBI38_20300, CBI38_32735.
(7) 3-Methylglutaconyl-CoA <=> (S)-3-Hydroxy-3-methylglutaryl-CoA. Reaction R02085.
(8) (S)-3-Hydroxy-3-methylglutaryl-CoA => Acetoacetate. (S)-3-Hydroxy-3-methylglutaryl-CoA <=> Acetyl-CoA + Acetoacetate (R01360, EC 4.1.3.4). Catalysed by hydroxymethylglutaryl-CoA lyase: CBI38_06275, CBI38_28065, CBI38_34395.

[Further reactions]
  3-Methyl-2-oxobutanoic acid + Thiamin diphosphate => 2-Methyl-1-hydroxypropyl-ThPP. 3-Methyl-2-oxobutanoic acid + Thiamin diphosphate <=> 2-Methyl-1-hydroxypropyl-ThPP + CO2 (R07599, EC 1.2.4.4). Catalysed by 2-oxoisovalerate dehydrogenase E1 component subunit alpha: CBI38_10220; 2-oxoisovalerate dehydrogenase E1 component subunit beta: CBI38_10215; 2-oxoisovalerate dehydrogenase E1 component: CBI38_16195.
  2-Methyl-1-hydroxypropyl-ThPP + Enzyme N6-(lipoyl)lysine <=> [Dihydrolipoyllysine-residue (2-methylpropanoyl)transferase] S-(2-methylpropanoyl)dihydrolipoyllysine + Thiamin diphosphate (R07600, EC 1.2.4.4). Catalysed by 2-oxoisovalerate dehydrogenase E1 component subunit alpha: CBI38_10220; 2-oxoisovalerate dehydrogenase E1 component subunit beta: CBI38_10215; 2-oxoisovalerate dehydrogenase E1 component: CBI38_16195.
  (S)-3-Methyl-2-oxopentanoic acid + Thiamin diphosphate => 2-Methyl-1-hydroxybutyl-ThPP. (S)-3-Methyl-2-oxopentanoic acid + Thiamin diphosphate <=> 2-Methyl-1-hydroxybutyl-ThPP + CO2 (R07603, EC 1.2.4.4). Catalysed by 2-oxoisovalerate dehydrogenase E1 component subunit alpha: CBI38_10220; 2-oxoisovalerate dehydrogenase E1 component subunit beta: CBI38_10215; 2-oxoisovalerate dehydrogenase E1 component: CBI38_16195.
  Enzyme N6-(lipoyl)lysine + 2-Methyl-1-hydroxybutyl-ThPP => [Dihydrolipoyllysine-residue (2-methylpropanoyl)transferase] S-(2-methylbutanoyl)dihydrolipoyllysine + Thiamin diphosphate. 2-Methyl-1-hydroxybutyl-ThPP + Enzyme N6-(lipoyl)lysine <=> [Dihydrolipoyllysine-residue (2-methylpropanoyl)transferase] S-(2-methylbutanoyl)dihydrolipoyllysine + Thiamin diphosphate (R07604, EC 1.2.4.4). Catalysed by 2-oxoisovalerate dehydrogenase E1 component subunit alpha: CBI38_10220; 2-oxoisovalerate dehydrogenase E1 component subunit beta: CBI38_10215; 2-oxoisovalerate dehydrogenase E1 component: CBI38_16195.
  [Dihydrolipoyllysine-residue (2-methylpropanoyl)transferase] S-(2-methylbutanoyl)dihydrolipoyllysine => (S)-2-Methylbutanoyl-CoA + Enzyme N6-(dihydrolipoyl)lysine. (S)-2-Methylbutanoyl-CoA + Enzyme N6-(dihydrolipoyl)lysine <=> CoA + [Dihydrolipoyllysine-residue (2-methylpropanoyl)transferase] S-(2-methylbutanoyl)dihydrolipoyllysine (R03174, EC 2.3.1.168). Catalysed by 2-oxoisovalerate dehydrogenase E2 component (dihydrolipoyl transacylase): CBI38_10210.
  (S)-2-Methylbutanoyl-CoA => 2-Methylbut-2-enoyl-CoA. (S)-2-Methylbutanoyl-CoA + Acceptor <=> 2-Methylbut-2-enoyl-CoA + Reduced acceptor (R03172, EC 1.3.8.5, 1.3.8.7). Catalysed by acyl-CoA dehydrogenase: CBI38_00730, CBI38_05335, CBI38_05360, CBI38_05390, CBI38_06130, CBI38_08390, CBI38_08885, CBI38_16330, CBI38_16475, CBI38_17750, CBI38_18780, CBI38_21155, CBI38_21470, CBI38_22380, CBI38_25155, CBI38_26875, CBI38_26905, CBI38_28085, CBI38_33420, CBI38_34480, CBI38_34825; short-chain 2-methylacyl-CoA dehydrogenase: CBI38_20290.
  2-Methylbut-2-enoyl-CoA => (2S,3S)-3-Hydroxy-2-methylbutanoyl-CoA. (2S,3S)-3-Hydroxy-2-methylbutanoyl-CoA <=> 2-Methylbut-2-enoyl-CoA + H2O (R04204, EC 4.2.1.17). Catalysed by enoyl-CoA hydratase: CBI38_01015, CBI38_02330, CBI38_18515; 3-hydroxyacyl-CoA dehydrogenase / enoyl-CoA hydratase / 3-hydroxybutyryl-CoA epimerase: CBI38_02905, CBI38_35110.
  (2S,3S)-3-Hydroxy-2-methylbutanoyl-CoA <=> 2-Methylacetoacetyl-CoA. (2S,3S)-3-Hydroxy-2-methylbutanoyl-CoA + NAD+ <=> 2-Methylacetoacetyl-CoA + NADH + H+ (R04203, EC 1.1.1.35). Catalysed by 3-hydroxyacyl-CoA dehydrogenase / enoyl-CoA hydratase / 3-hydroxybutyryl-CoA epimerase: CBI38_02905, CBI38_35110.
  2-Methylacetoacetyl-CoA => Propanoyl-CoA + Acetyl-CoA. Propanoyl-CoA + Acetyl-CoA <=> CoA + 2-Methylacetoacetyl-CoA (R00927, EC 2.3.1.16). Catalysed by acetyl-CoA acyltransferase: CBI38_00940, CBI38_01640, CBI38_04325, CBI38_04955, CBI38_05355, CBI38_17050, CBI38_23670, CBI38_26130, CBI38_26680, CBI38_28075, CBI38_30050, CBI38_34360.
  Acetyl-CoA <=> Acetoacetyl-CoA. 2 Acetyl-CoA <=> CoA + Acetoacetyl-CoA (R00238, EC 2.3.1.16, 2.3.1.9). Catalysed by acetyl-CoA C-acetyltransferase: CBI38_02900, CBI38_04975, CBI38_05245, CBI38_05505, CBI38_06155, CBI38_08880, CBI38_10710, CBI38_11170, CBI38_14920, CBI38_15415, CBI38_16345, CBI38_20275, CBI38_22110, CBI38_22475, CBI38_22640, CBI38_25315, CBI38_25840, CBI38_26440, CBI38_26655, CBI38_27565, CBI38_29770, CBI38_33275, CBI38_34365, CBI38_34530, CBI38_35105; acetyl-CoA acyltransferase: CBI38_00940, CBI38_01640, CBI38_04325, CBI38_04955, CBI38_05355, CBI38_17050, CBI38_23670, CBI38_26130, CBI38_26680, CBI38_28075, CBI38_30050, CBI38_34360.
  [Dihydrolipoyllysine-residue (2-methylpropanoyl)transferase] S-(2-methylpropanoyl)dihydrolipoyllysine => 2-Methylpropanoyl-CoA + Enzyme N6-(dihydrolipoyl)lysine. 2-Methylpropanoyl-CoA + Enzyme N6-(dihydrolipoyl)lysine <=> CoA + [Dihydrolipoyllysine-residue (2-methylpropanoyl)transferase] S-(2-methylpropanoyl)dihydrolipoyllysine (R02662, EC 2.3.1.168). Catalysed by 2-oxoisovalerate dehydrogenase E2 component (dihydrolipoyl transacylase): CBI38_10210.
  2-Methylpropanoyl-CoA => 2-Methylprop-2-enoyl-CoA. 2-Methylpropanoyl-CoA + Acceptor <=> 2-Methylprop-2-enoyl-CoA + Reduced acceptor (R02661, EC 1.3.8.5, 1.3.8.7). Catalysed by acyl-CoA dehydrogenase: CBI38_00730, CBI38_05335, CBI38_05360, CBI38_05390, CBI38_06130, CBI38_08390, CBI38_08885, CBI38_16330, CBI38_16475, CBI38_17750, CBI38_18780, CBI38_21155, CBI38_21470, CBI38_22380, CBI38_25155, CBI38_26875, CBI38_26905, CBI38_28085, CBI38_33420, CBI38_34480, CBI38_34825; short-chain 2-methylacyl-CoA dehydrogenase: CBI38_20290.
  2-Methylprop-2-enoyl-CoA => (S)-3-Hydroxyisobutyryl-CoA. 2-Methylprop-2-enoyl-CoA + H2O <=> (S)-3-Hydroxyisobutyryl-CoA (R04224, EC 4.2.1.17). Catalysed by enoyl-CoA hydratase: CBI38_01015, CBI38_02330, CBI38_18515; 3-hydroxyacyl-CoA dehydrogenase / enoyl-CoA hydratase / 3-hydroxybutyryl-CoA epimerase: CBI38_02905, CBI38_35110.
  (S)-3-Hydroxyisobutyrate <=> (S)-Methylmalonate semialdehyde. (S)-3-Hydroxyisobutyrate + NAD+ <=> (S)-Methylmalonate semialdehyde + NADH + H+ (R05066, EC 1.1.1.31). Catalysed by 3-hydroxyisobutyrate dehydrogenase: CBI38_01020, CBI38_10335.
  (S)-Methylmalonate semialdehyde => Methylmalonate. (S)-Methylmalonate semialdehyde + NAD+ + H2O <=> Methylmalonate + NADH + H+ (R03869, EC 1.2.1.3). Catalysed by aldehyde dehydrogenase (NAD+): CBI38_01050, CBI38_04880, CBI38_05425, CBI38_05490, CBI38_05600, CBI38_09085, CBI38_16315, CBI38_16405, CBI38_16550, CBI38_16585, CBI38_25405, CBI38_25695, CBI38_26420, CBI38_28160, CBI38_32210, CBI38_37030.
  3-Methylcrotonyl-CoA <=> 3-Hydroxyisovaleryl-CoA. 3-Hydroxyisovaleryl-CoA <=> 3-Methylcrotonyl-CoA + H2O (R04137, EC 4.2.1.17). Catalysed by enoyl-CoA hydratase: CBI38_01015, CBI38_02330, CBI38_18515; 3-hydroxyacyl-CoA dehydrogenase / enoyl-CoA hydratase / 3-hydroxybutyryl-CoA epimerase: CBI38_02905, CBI38_35110.
  Acetoacetate <=> Acetoacetyl-CoA. Succinyl-CoA + Acetoacetate <=> Succinate + Acetoacetyl-CoA (R00410, EC 2.8.3.5). Catalysed by 3-oxoacid CoA-transferase subunit A: CBI38_09840, CBI38_11200, CBI38_22705; 3-oxoacid CoA-transferase subunit B: CBI38_09845, CBI38_11205.
  Acetoacetate => Acetoacetyl-CoA. ATP + Acetoacetate + CoA <=> AMP + Diphosphate + Acetoacetyl-CoA (R01357, EC 6.2.1.16). Catalysed by acetoacetyl-CoA synthetase: CBI38_01160, CBI38_20270.
  L-Valine <=> 3-Methyl-2-oxobutanoic acid. L-Valine + 2-Oxoglutarate <=> 3-Methyl-2-oxobutanoic acid + L-Glutamate (R01214, EC 2.6.1.42). Catalysed by branched-chain amino acid aminotransferase: CBI38_09240, CBI38_09955, CBI38_12135.
  L-Valine <=> 3-Methyl-2-oxobutanoic acid. L-Valine + H2O + NAD+ <=> 3-Methyl-2-oxobutanoic acid + Ammonia + NADH + H+ (R01434, EC 1.4.1.23). Catalysed by valine dehydrogenase (NAD+): CBI38_10045.
  2-Methyl-3-oxopropanoate => Propanoyl-CoA. 2-Methyl-3-oxopropanoate + CoA + NAD+ <=> Propanoyl-CoA + CO2 + NADH + H+ (R00922, EC 1.2.1.27). Catalysed by malonate-semialdehyde dehydrogenase (acetylating) / methylmalonate-semialdehyde dehydrogenase: CBI38_00840, CBI38_10320.
  L-Isoleucine <=> (S)-3-Methyl-2-oxopentanoic acid. L-Isoleucine + 2-Oxoglutarate <=> (S)-3-Methyl-2-oxopentanoic acid + L-Glutamate (R02199, EC 2.6.1.42). Catalysed by branched-chain amino acid aminotransferase: CBI38_09240, CBI38_09955, CBI38_12135.
  L-3-Aminoisobutanoate <=> (S)-Methylmalonate semialdehyde. L-3-Aminoisobutanoate + 2-Oxoglutarate <=> (S)-Methylmalonate semialdehyde + L-Glutamate (R04188, EC 2.6.1.22). Catalysed by 4-aminobutyrate aminotransferase / (S)-3-amino-2-methylpropionate transaminase / 5-aminovalerate transaminase: CBI38_23305.

[Modules complete in this genome]
  Propanoyl-CoA metabolism, propanoyl-CoA => succinyl-CoA (M00741)
